One subsystem of AGORA2 Eggerthella lenta C592, a genome-scale metabolic model of Eggerthella lenta C592, version 2.01: 23 reactions and 46 genes.

- 5-Deoxyadenosine + H2O → 5-deoxyribose + Adenine in the cytosol. 5-deoxyadenosine nuclosidase, no gene assigned.
- N(2)-acetyl-L-ornithine + 2-Oxoglutarate ⇌ 2-acetamido-5-oxopentanoate + L-glutamate in the cytosol. acetylornithine transaminase (EC 2.6.1.11), encoded by Eggerthella_lenta_C592.CDS.2541_CDS or Eggerthella_lenta_C592.CDS.2541.
- ATP + L-glutamate → ADP + L-Glutamate 5-phosphate in the cytosol. glutamate 5-kinase (EC 2.7.2.11), encoded by Eggerthella_lenta_C592.CDS.1278_CDS or Eggerthella_lenta_C592.CDS.1278.
- L-Glutamate 5-phosphate + H+ + NADPH ⇌ L-Glutamate 5-semialdehyde + NADP+ + phosphate in the cytosol. Glutamate-5-semialdehyde dehydrogenase, reversible (EC 1.2.1.41), encoded by Eggerthella_lenta_C592.CDS.1279_CDS or Eggerthella_lenta_C592.CDS.1279.
- N(2)-acetyl-L-ornithine + L-glutamate ⇌ N-acetyl-L-glutamate(2-) + Ornithine in the cytosol. ornithine transacetylase (EC 2.3.1.35), encoded by Eggerthella_lenta_C592.CDS.75 or Eggerthella_lenta_C592.CDS.2543_CDS or Eggerthella_lenta_C592.CDS.75_CDS or Eggerthella_lenta_C592.CDS.2543.
- N-acetyl-L-glutamate(2-) + ATP → N-acetyl-L-gamma-glutamyl phosphate(3-) + ADP in the cytosol. acetylglutamate kinase (EC 2.7.2.8), encoded by (Eggerthella_lenta_C592.CDS.2542_CDS or Eggerthella_lenta_C592.CDS.2542) or (Eggerthella_lenta_C592.CDS.2542_CDS or Eggerthella_lenta_C592.CDS.2542).
- 4-Aminobutanoate + L-arginine ⇌ 4-Guanidinobutanoate + Ornithine in the cytosol. L-Arginine:glycine amidinotransferase, encoded by Eggerthella_lenta_C592.CDS.2180_CDS or Eggerthella_lenta_C592.CDS.2180.
- 2-Oxoglutarate + Ornithine → L-Glutamate 5-semialdehyde + L-glutamate in the cytosol. ornithine transaminase (EC 2.6.1.13), no gene assigned.
- agmatinium(2+) + H2O → N-Carbamoylputrescine + Ammonium in the cytosol. Agmantine deiminase (EC 3.5.3.12), encoded by Eggerthella_lenta_C592.CDS.915_CDS or Eggerthella_lenta_C592.CDS.2958 or Eggerthella_lenta_C592.CDS.925_CDS or Eggerthella_lenta_C592.CDS.2958_CDS or Eggerthella_lenta_C592.CDS.925 or Eggerthella_lenta_C592.CDS.915.
- Allophanate + H2O + 3 H+ → 2 CO2 + 2 Ammonium in the cytosol. allophanate hydrolase (EC 3.5.1.54), encoded by (Eggerthella_lenta_C592.CDS.3227_CDS or Eggerthella_lenta_C592.CDS.3227) and (Eggerthella_lenta_C592.CDS.3228_CDS or Eggerthella_lenta_C592.CDS.3228).
- 4-Guanidinobutanamide + H2O → 4-Guanidinobutanoate + Ammonium in the cytosol. amidase (EC 3.5.1.4), encoded by Eggerthella_lenta_C592.CDS.179_CDS or Eggerthella_lenta_C592.CDS.179.
- H2O + 2-Phenylacetamide → Ammonium + phenylacetate in the cytosol. amidase (EC 3.5.1.4), encoded by Eggerthella_lenta_C592.CDS.179 or Eggerthella_lenta_C592.CDS.179_CDS.
- Acetamide + H2O → Acetate + Ammonium in the cytosol. amidase (EC 3.5.1.4), encoded by Eggerthella_lenta_C592.CDS.179 or Eggerthella_lenta_C592.CDS.179_CDS.
- Acrylamide + H2O → acrylate + Ammonium in the cytosol. amidase (EC 3.5.1.4), encoded by Eggerthella_lenta_C592.CDS.179_CDS or Eggerthella_lenta_C592.CDS.179.
- L-arginine + H2O → L-citrulline + Ammonium in the cytosol. Arginine deiminase (EC 3.5.3.6), encoded by (Eggerthella_lenta_C592.CDS.1338_CDS or Eggerthella_lenta_C592.CDS.3253_CDS or Eggerthella_lenta_C592.CDS.1338 or Eggerthella_lenta_C592.CDS.3253) or (Eggerthella_lenta_C592.CDS.3253 or Eggerthella_lenta_C592.CDS.1338 or Eggerthella_lenta_C592.CDS.1338_CDS or Eggerthella_lenta_C592.CDS.3253_CDS).
- ATP + CO2 + Ammonium ⇌ ADP + Carbamoyl phosphate + 2 H+ in the cytosol. Carbamate kinase (EC 2.7.2.2), encoded by Eggerthella_lenta_C592.CDS.916_CDS or Eggerthella_lenta_C592.CDS.1340 or Eggerthella_lenta_C592.CDS.1340_CDS or Eggerthella_lenta_C592.CDS.926 or Eggerthella_lenta_C592.CDS.916 or Eggerthella_lenta_C592.CDS.926_CDS.
- 2-Oxoglutarate + erythro-4-hydroxy-L-glutamate(1-) → 4-hydroxy-2-oxoglutarate(2-) + L-glutamate in the cytosol. L-Erythro-4-Hydroxyglutamate:2-Oxoglutarate Aminotransferase (EC 2.6.1.1), encoded by Eggerthella_lenta_C592.CDS.3250 or Eggerthella_lenta_C592.CDS.3250_CDS or Eggerthella_lenta_C592.CDS.3214 or Eggerthella_lenta_C592.CDS.3214_CDS.
- gamma-glutamyl-gamma-butyraldehyde + H2O + NADP+ ⇌ gamma-glutamyl-gamma aminobutyric acid + 2 H+ + NADPH in the cytosol. gamma-glutamyl-gamma aminobutyric acid dehydrogenase (EC 1.2.1.-), encoded by Eggerthella_lenta_C592.CDS.641_CDS or Eggerthella_lenta_C592.CDS.641.
- gamma-glutamyl-gamma-butyraldehyde + H2O + NAD+ ⇌ gamma-glutamyl-gamma aminobutyric acid + 2 H+ + NADH in the cytosol. Gamma-glutamyl-gamma aminobutyric acid dehydrogenase, NAD (EC 1.2.1.-), encoded by Eggerthella_lenta_C592.CDS.641_CDS or Eggerthella_lenta_C592.CDS.641.
- 5-Methylthio-5-deoxy-D-ribose 1-phosphate ⇌ 5-Methylthio-5-deoxy-D-ribulose 1-phosphate in the cytosol. 5-Methylthioribose-1-Phosphate Isomerase (EC 5.3.1.23), encoded by Eggerthella_lenta_C592.CDS.1850 or Eggerthella_lenta_C592.CDS.1850_CDS.
- NADP+ + L-proline ⇌ 1-Pyrroline-5-carboxylate + 2 H+ + NADPH in the cytosol. L-ProlineNADP+ 5-oxidoreductase (EC 1.5.1.2), encoded by Eggerthella_lenta_C592.CDS.2478_CDS or Eggerthella_lenta_C592.CDS.2478.
- NAD+ + L-proline → 1-Pyrroline-5-carboxylate + 2 H+ + NADH in the cytosol. L-ProlineNAD+ 5-Oxidoreductase (EC 1.5.1.2, 1.5.99.8), encoded by Eggerthella_lenta_C592.CDS.2478_CDS or Eggerthella_lenta_C592.CDS.2478.
- 2 H2O + 2 H+ + N2-Succinyl-L-arginine → CO2 + 2 Ammonium + N2-Succinyl-L-ornithine in the cytosol. Succinylarginine dihydrolase (EC 2.6.1.69), encoded by Eggerthella_lenta_C592.CDS.3253_CDS or Eggerthella_lenta_C592.CDS.1338_CDS or Eggerthella_lenta_C592.CDS.1338 or Eggerthella_lenta_C592.CDS.3253.

Subsystem: Arginine and proline metabolism